A KEGG organism pathway
Organism: Campylobacter molothri (Prokaryotes > Bacteria > Campylobacterota > Campylobacter)
Genes are placed on KEGG's reference pathway by orthology. The organism may not use every step.
Only part of this genome's gene assignments is listed here.

Reactions:
Sulfate <=> Adenylyl sulfate. ATP + Sulfate <=> Diphosphate + Adenylyl sulfate (R00529, EC 2.7.7.4). Catalysed by sulfate adenylyltransferase: sat (CMOL_1218).
Thiosulfate => Tetrathionate. 2 Thiosulfate + 2 Ferricytochrome c <=> Tetrathionate + 2 Ferrocytochrome c (R00029, EC 1.8.2.2). Catalysed by thiosulfate dehydrogenase: CMOL_0654.
3'-Phosphoadenylyl sulfate => Adenylyl sulfate. 3'-Phosphoadenylyl sulfate + H2O <=> Adenylyl sulfate + Orthophosphate (R00508, EC 3.1.3.7). Catalysed by 3'(2'), 5'-bisphosphate nucleotidase: cysQ (CMOL_1492).
Dimethyl sulfoxide => Dimethyl sulfide. Dimethyl sulfide + Menaquinone + H2O <=> Dimethyl sulfoxide + Menaquinol (R09501, EC 1.8.5.3). Catalysed by anaerobic dimethyl sulfoxide reductase subunit A: dmsA (CMOL_1410); anaerobic dimethyl sulfoxide reductase subunit B: dmsB (CMOL_1409).

This pathway is Sulfur metabolism - Campylobacter molothri.
KEGG pathway cmol00920
Class: Metabolism > Energy metabolism
